Pathway: One carbon pool by folate - Oceanobacillus oncorhynchi
KEGG pathway oon00670
Organism: Oceanobacillus oncorhynchi (Prokaryotes > Bacteria > Bacilli > Oceanobacillus)
Derived from the reference map by orthology, which does not show that the pathway is active here.
Class: Metabolism > Metabolism of cofactors and vitamins

## C1-unit interconversion, prokaryotes (module M00140, partly present)
Step 1: Tetrahydrofolate <=> 5,10-Methylenetetrahydrofolate. 5,10-Methylenetetrahydrofolate + Glycine + H2O <=> Tetrahydrofolate + L-Serine (R00945, EC 2.1.2.1). Catalysed by glycine hydroxymethyltransferase: NP440_20210.
Step 2: 5,10-Methylenetetrahydrofolate <=> 5,10-Methenyltetrahydrofolate. 5,10-Methylenetetrahydrofolate + NADP+ <=> 5,10-Methenyltetrahydrofolate + NADPH (R01220, EC 1.5.1.5). Catalysed by methylenetetrahydrofolate dehydrogenase (NADP+) / methenyltetrahydrofolate cyclohydrolase: folD (NP440_13805).
Step 3: 5,10-Methenyltetrahydrofolate <=> 10-Formyltetrahydrofolate. 5,10-Methenyltetrahydrofolate + H2O <=> 10-Formyltetrahydrofolate + H+ (R01655, EC 3.5.4.9). Catalysed by methylenetetrahydrofolate dehydrogenase (NADP+) / methenyltetrahydrofolate cyclohydrolase: folD.
Step 4: 10-Formyltetrahydrofolate <=> Tetrahydrofolate. Reaction R00943. No gene is listed for this step.

## Further reactions
- Tetrahydrofolate <=> 5,10-Methylenetetrahydrofolate. [Protein]-S8-aminomethyldihydrolipoyllysine + Tetrahydrofolate <=> Dihydrolipoylprotein + 5,10-Methylenetetrahydrofolate + Ammonia (R04125, EC 2.1.2.10). Catalysed by glycine cleavage system T protein (aminomethyltransferase): gcvT (NP440_13935).
- 5,10-Methylenetetrahydrofolate <=> Dihydrofolate. dUMP + 5,10-Methylenetetrahydrofolate <=> Dihydrofolate + dTMP (R02101, EC 2.1.1.45). Catalysed by thymidylate synthase: NP440_11875.
- Dihydrofolate <=> Tetrahydrofolate. Tetrahydrofolate + NAD+ <=> Dihydrofolate + NADH + H+ (R00936, EC 1.5.1.3). Catalysed by dihydrofolate reductase: NP440_11870.
- Dihydrofolate <=> Tetrahydrofolate. Tetrahydrofolate + NADP+ <=> Dihydrofolate + NADPH + H+ (R00939, EC 1.5.1.3). Catalysed by dihydrofolate reductase: NP440_11870.
- 5,10-Methenyltetrahydrofolate => Folinic acid. Folinic acid <=> 5,10-Methenyltetrahydrofolate + H2O (R02300, EC 2.1.2.10). Catalysed by glycine cleavage system T protein (aminomethyltransferase): gcvT.
- Folinic acid => 5,10-Methenyltetrahydrofolate. ATP + Folinic acid + H+ <=> ADP + Orthophosphate + 5,10-Methenyltetrahydrofolate (R02301, EC 6.3.3.2). Catalysed by 5-formyltetrahydrofolate cyclo-ligase: NP440_14035.
- 5,10-Methenyltetrahydrofolate => Tetrahydrofolate. 5'-Phosphoribosylglycinamide + 5,10-Methenyltetrahydrofolate + H2O <=> 5'-Phosphoribosyl-N-formylglycinamide + Tetrahydrofolate (R04326, EC 2.1.2.2). Catalysed by phosphoribosylglycinamide formyltransferase 1: purN (NP440_08100).
- 10-Formyltetrahydrofolate => Tetrahydrofolate. 10-Formyltetrahydrofolate + H2O <=> Formate + Tetrahydrofolate (R00944, EC 3.5.1.10). Catalysed by formyltetrahydrofolate deformylase: purU (NP440_18565).
- 10-Formyltetrahydrofolate => Tetrahydrofolate. L-Methionyl-tRNA + 10-Formyltetrahydrofolate <=> Tetrahydrofolate + N-Formylmethionyl-tRNA (R03940, EC 2.1.2.9). Catalysed by methionyl-tRNA formyltransferase: fmt (NP440_15085).
- 10-Formyltetrahydrofolate <=> Tetrahydrofolate. 10-Formyltetrahydrofolate + 5'-Phosphoribosylglycinamide <=> Tetrahydrofolate + 5'-Phosphoribosyl-N-formylglycinamide (R04325, EC 2.1.2.2). Catalysed by phosphoribosylglycinamide formyltransferase 1: purN.
- 10-Formyltetrahydrofolate <=> Tetrahydrofolate. 10-Formyltetrahydrofolate + 1-(5'-Phosphoribosyl)-5-amino-4-imidazolecarboxamide <=> Tetrahydrofolate + 1-(5'-Phosphoribosyl)-5-formamido-4-imidazolecarboxamide (R04560, EC 2.1.2.3). Catalysed by phosphoribosylaminoimidazolecarboxamide formyltransferase / IMP cyclohydrolase: purH (NP440_08105).
- Folate => Tetrahydrofolate. Tetrahydrofolate + 2 NAD+ <=> Folate + 2 NADH + 2 H+ (R00937, EC 1.5.1.3). Catalysed by dihydrofolate reductase: NP440_11870.
- Folate => Tetrahydrofolate. Tetrahydrofolate + 2 NADP+ <=> Folate + 2 NADPH + 2 H+ (R00940, EC 1.5.1.3). Catalysed by dihydrofolate reductase: NP440_11870.
- Folate <=> Dihydrofolate. Dihydrofolate + NAD+ <=> Folate + NADH + H+ (R02235, EC 1.5.1.3). Catalysed by dihydrofolate reductase: NP440_11870.
- Folate <=> Dihydrofolate. Dihydrofolate + NADP+ <=> Folate + NADPH + H+ (R02236, EC 1.5.1.3). Catalysed by dihydrofolate reductase: NP440_11870.

## Modules complete in this genome
- Betaine biosynthesis, choline => betaine (M00555)
- Glycine cleavage system (M00621)
